# Glycerophospholipid metabolism - Equus asinus (ass)
KEGG pathway eai00564
Organism: Equus asinus (ass) (Eukaryotes > Animals > Mammals > Perissodactyla)
Derived from the reference map by orthology, which does not show that the pathway is active here.
Class: Metabolism > Lipid metabolism

[Phosphatidylcholine (PC) biosynthesis, choline => PC (module M00090, complete in this genome)]
(1) Choline => Choline phosphate. ATP + Choline <=> ADP + Choline phosphate (R01021, EC 2.7.1.32). Catalysed by choline/ethanolamine kinase: CHKA (106844277), CHKB (106846021).
(2) Choline phosphate => CDP-choline. CTP + Choline phosphate <=> Diphosphate + CDP-choline (R01890, EC 2.7.7.15). Catalysed by choline-phosphate cytidylyltransferase: PCYT1B (106824117), PCYT1A (106848311).
(3) CDP-choline => Phosphatidylcholine. CDP-choline + 1,2-Diacyl-sn-glycerol <=> CMP + Phosphatidylcholine (R01321, EC 2.7.8.2). Catalysed by diacylglycerol cholinephosphotransferase: CHPT1 (106827266); choline/ethanolamine phosphotransferase: CEPT1 (106828607).

[Phosphatidylcholine (PC) biosynthesis, PE => PC (module M00091, complete in this genome)]
(1) Phosphatidylethanolamine => Phosphatidyl-N-methylethanolamine. S-Adenosyl-L-methionine + Phosphatidylethanolamine <=> S-Adenosyl-L-homocysteine + Phosphatidyl-N-methylethanolamine (R02056, EC 2.1.1.17). Catalysed by phosphatidylethanolamine/phosphatidyl-N-methylethanolamine N-methyltransferase: PEMT (106840619).
(2) Phosphatidyl-N-methylethanolamine => Phosphatidyl-N-dimethylethanolamine. S-Adenosyl-L-methionine + Phosphatidyl-N-methylethanolamine <=> S-Adenosyl-L-homocysteine + Phosphatidyl-N-dimethylethanolamine (R03424, EC 2.1.1.71). Catalysed by phosphatidylethanolamine/phosphatidyl-N-methylethanolamine N-methyltransferase: PEMT.
(3) Phosphatidyl-N-dimethylethanolamine => Phosphatidylcholine. S-Adenosyl-L-methionine + Phosphatidyl-N-dimethylethanolamine <=> S-Adenosyl-L-homocysteine + Phosphatidylcholine (R01320, EC 2.1.1.71). Catalysed by phosphatidylethanolamine/phosphatidyl-N-methylethanolamine N-methyltransferase: PEMT.

[Phosphatidylethanolamine (PE) biosynthesis, ethanolamine => PE (module M00092, complete in this genome)]
(1) Ethanolamine => Ethanolamine phosphate. ATP + Ethanolamine <=> ADP + Ethanolamine phosphate (R01468, EC 2.7.1.82). Catalysed by ethanolamine kinase: ETNK2 (106823948), ETNK1 (106825553); choline/ethanolamine kinase: CHKA, CHKB.
(2) Ethanolamine phosphate => CDP-ethanolamine. CTP + Ethanolamine phosphate <=> Diphosphate + CDP-ethanolamine (R02038, EC 2.7.7.14). Catalysed by ethanolamine-phosphate cytidylyltransferase: PCYT2 (106845941).
(3) CDP-ethanolamine => Phosphatidylethanolamine. CDP-ethanolamine + 1,2-Diacyl-sn-glycerol <=> CMP + Phosphatidylethanolamine (R02057, EC 2.7.8.1). Catalysed by ethanolaminephosphotransferase: SELENOI (106832683); choline/ethanolamine phosphotransferase: CEPT1.

[Phosphatidylethanolamine (PE) biosynthesis, PA => PS => PE (module M00093, partly present)]
(1) Phosphatidate => CDP-diacylglycerol. CTP + Phosphatidate <=> Diphosphate + CDP-diacylglycerol (R01799, EC 2.7.7.41). Catalysed by phosphatidate cytidylyltransferase: CDS2 (106823177), CDS1 (106839416).
(2) CDP-diacylglycerol => Phosphatidylserine. Reaction R01800. No gene is listed for this step.
(3) Phosphatidylserine => Phosphatidylethanolamine. Phosphatidylserine <=> Phosphatidylethanolamine + CO2 (R02055, EC 4.1.1.65). Catalysed by phosphatidylserine decarboxylase: PISD (106826832).

[Further reactions]
Choline => Acetylcholine. Acetyl-CoA + Choline <=> CoA + Acetylcholine (R01023, EC 2.3.1.6). Catalysed by choline O-acetyltransferase: CHAT (106824271).
Acetylcholine => Choline. Acetylcholine + H2O <=> Choline + Acetate (R01026, EC 3.1.1.7). Catalysed by acetylcholinesterase: ACHE (106839303).
Choline phosphate => Choline. Choline phosphate + H2O <=> Choline + Orthophosphate (R06871, EC 3.1.3.75). Catalysed by phosphoethanolamine/phosphocholine phosphatase: PHOSPHO1 (106826446).
Phosphatidylcholine => Phosphatidate. Phosphatidylcholine + H2O <=> Phosphatidate + Choline (R01310, EC 3.1.4.4). Catalysed by phospholipase D1/2: PLD2 (106844149), PLD1 (106847524); phospholipase D3/4: PLD4 (106839593), PLD3 (106843292).
Phosphatidate => 1,2-Diacyl-sn-glycerol. Phosphatidate + H2O <=> 1,2-Diacyl-sn-glycerol + Orthophosphate (R02239, EC 3.1.3.4). Catalysed by phospholipid phosphatase: PLPP3 (106833476), PLPP1 (106843361), PLPP2 (106846459); phosphatidate phosphatase LPIN: LPIN2 (106825863), LPIN3 (106834355), LPIN1 (106835604), 106837268; diacylglycerol diphosphate phosphatase / phosphatidate phosphatase: PLPP5 (106824657), PLPP4 (106846939).
1,2-Diacyl-sn-glycerol => Phosphatidate. ATP + 1,2-Diacyl-sn-glycerol <=> ADP + Phosphatidate (R02240, EC 2.7.1.107). Catalysed by diacylglycerol kinase (ATP): DGKK (106822121), DGKQ (106825420), DGKI (106829983), DGKG (106834547), DGKB (106838010), DGKA (106841300), DGKE (106843848), DGKZ (106843931), DGKD (106844853), DGKH (106847557).
Phosphatidylcholine => 1-Acyl-sn-glycero-3-phosphocholine. Phosphatidylcholine + H2O <=> 1-Acyl-sn-glycero-3-phosphocholine + Fatty acid (R01315, EC 3.1.1.4). Catalysed by secretory phospholipase A2: PLA2G3 (106826933), PLA2G2E (106839799), PLA2G2A (106839801), PLA2G5 (106839803), PLA2G2D (106839804), PLA2G2F (106839805), PLA2G2C (106839807), PLA2G12B (106842401), PLA2G1B (106844787), LOC106845081 (106845081), LOC106847166 (106847166); phospholipase B1, membrane-associated: PLB1 (106837073); cytosolic phospholipase A2: PLA2G4F (106841342), PLA2G4D (106841343), PLA2G4E (106841344), PLA2G4B (106841348), PLA2G4A (106846782); calcium-independent phospholipase A2: PLA2G6 (106837612); HRAS-like suppressor 3: 106827942, PLAAT2 (106827943), PLAAT3 (106833654).
1-Acyl-sn-glycero-3-phosphocholine => Phosphatidylcholine. Acyl-CoA + 1-Acyl-sn-glycero-3-phosphocholine <=> CoA + Phosphatidylcholine (R01318, EC 2.3.1.23). Catalysed by lysophosphatidylcholine acyltransferase / lyso-PAF acetyltransferase: LPCAT2 (106822468), LPCAT1 (106835899), 106846498; lysophospholipid acyltransferase: LPCAT4 (106835136); lysophospholipid acyltransferase 5: LPCAT3 (106847310).
Phosphatidylcholine => 2-Acyl-sn-glycero-3-phosphocholine. Phosphatidylcholine + H2O <=> 2-Acyl-sn-glycero-3-phosphocholine + Fatty acid (R01316, EC 3.1.1.32). Catalysed by HRAS-like suppressor 3: 106827942, PLAAT2, PLAAT3.
Phosphatidylcholine => 1-Acyl-sn-glycero-3-phosphocholine. Phosphatidylcholine + Sterol <=> 1-Acyl-sn-glycero-3-phosphocholine + Steryl ester (R02114, EC 2.3.1.43). Catalysed by lecithin-cholesterol acyltransferase: LCAT (106822471).
1-Acyl-sn-glycero-3-phosphocholine => sn-Glycero-3-phosphocholine. 1-Acyl-sn-glycero-3-phosphocholine + H2O <=> sn-Glycero-3-phosphocholine + Fatty acid (R02746, EC 3.1.1.5). Catalysed by lysophospholipase I: LYPLA1 (106829591), 123284088; lysophospholipase III: PLA2G15 (106822436); phospholipase B1, membrane-associated: PLB1; lysophospholipid hydrolase: PNPLA7 (106822770), PNPLA6 (106844517).
sn-Glycero-3-phosphocholine => sn-Glycerol 3-phosphate + Choline. sn-Glycero-3-phosphocholine + H2O <=> Choline + sn-Glycerol 3-phosphate (R01030, EC 3.1.4.2). Catalysed by glycerophosphocholine phosphodiesterase GPCPD1: GPCPD1 (106823173).
sn-Glycerol 3-phosphate <=> Glycerone phosphate. sn-Glycerol 3-phosphate + NAD+ <=> Glycerone phosphate + NADH + H+ (R00842, EC 1.1.1.8). Catalysed by glycerol-3-phosphate dehydrogenase (NAD+): GPD1L (106822132), GPD1 (106845052).
Glycerone phosphate => Acylglycerone phosphate. Acyl-CoA + Glycerone phosphate <=> CoA + Acylglycerone phosphate (R01013, EC 2.3.1.42). Catalysed by glyceronephosphate O-acyltransferase: GNPAT (106846717).
1-Acyl-sn-glycerol 3-phosphate => Phosphatidate. Phosphatidate + CoA <=> 1-Acyl-sn-glycerol 3-phosphate + Acyl-CoA (R02241, EC 2.3.1.51). Catalysed by lysophosphatidate acyltransferase: AGPAT1 (106831020), AGPAT2 (106845562); lysocardiolipin and lysophospholipid acyltransferase: LCLAT1 (106847244); lysophospholipid acyltransferase 1/2: MBOAT2 (106847428), MBOAT1 (106847808); lysophosphatidic acid acyltransferase / lysophosphatidylinositol acyltransferase: AGPAT3 (106824447), AGPAT4 (106842048); lysophosphatidiate acyltransferase: AGPAT5 (106841377).
sn-Glycerol 3-phosphate <=> Glycerone phosphate. sn-Glycerol 3-phosphate + FAD <=> Glycerone phosphate + FADH2 (R00848, EC 1.1.5.3). Catalysed by glycerol-3-phosphate dehydrogenase: GPD2 (106841969).
sn-Glycerol 3-phosphate => 1-Acyl-sn-glycerol 3-phosphate. sn-Glycerol 3-phosphate + Acyl-CoA <=> 1-Acyl-sn-glycerol 3-phosphate + CoA (R00851, EC 2.3.1.15). Catalysed by glycerol-3-phosphate O-acyltransferase 1/2: GPAM (106837547), GPAT2 (106845802); glycerol-3-phosphate O-acyltransferase 3/4: GPAT4 (106828949), GPAT3 (106846415).
CDP-glycerol => sn-Glycerol 3-phosphate. CDP-glycerol + H2O <=> CMP + sn-Glycerol 3-phosphate (R00855, EC 3.6.1.16). Catalysed by manganese-dependent ADP-ribose/CDP-alcohol diphosphatase: ADPRM (106845767).
Phosphatidylcholine => Phosphatidylserine. Phosphatidylcholine + L-Serine <=> Phosphatidylserine + Choline (R07377). Catalysed by phosphatidylserine synthase 1: PTDSS1 (106835421).
Phosphatidylserine => 2-Acyl-sn-glycero-3-phosphoserine. Phosphatidylserine + H2O <=> 2-Acyl-sn-glycero-3-phosphoserine + Fatty acid (R04034, EC 3.1.1.111, 3.1.1.32). Catalysed by phosphatidylserine sn-1 acylhydrolase: PLA1A (106823716); HRAS-like suppressor 3: 106827942, PLAAT2, PLAAT3.
2-Acyl-sn-glycero-3-phosphocholine => sn-Glycero-3-phosphocholine. 2-Acyl-sn-glycero-3-phosphocholine + H2O <=> sn-Glycero-3-phosphocholine + Fatty acid (R02747, EC 3.1.1.5). Catalysed by lysophospholipase II: LYPLA2 (106839978); phospholipase B1, membrane-associated: PLB1; lysophospholipid hydrolase: PNPLA7, PNPLA6.
Phosphatidylethanolamine => Phosphatidate. Phosphatidylethanolamine + H2O <=> Ethanolamine + Phosphatidate (R02051, EC 3.1.4.4). Catalysed by phospholipase D1/2: PLD2, PLD1; phospholipase D3/4: PLD4, PLD3.
Phosphatidylethanolamine => Ethanolamine phosphate + 1,2-Diacyl-sn-glycerol. Phosphatidylethanolamine + H2O <=> 1,2-Diacyl-sn-glycerol + Ethanolamine phosphate (R02052, EC 3.1.4.62). Catalysed by sphingomyelin synthase / ceramide phosphoethanolamine synthase / phosphatidylethanolamine phospholipase C: SGMS2 (106829816), SGMS1 (106845892); ceramide phosphoethanolamine synthase / phosphatidylethanolamine phospholipase C: SAMD8 (106843555).
Ethanolamine phosphate => Acetaldehyde. Ethanolamine phosphate + H2O <=> Acetaldehyde + Ammonia + Orthophosphate (R00748, EC 4.2.3.2). Catalysed by ethanolamine-phosphate phospho-lyase: ETNPPL (106829807).
Ethanolamine phosphate => Ethanolamine. Ethanolamine phosphate + H2O <=> Ethanolamine + Orthophosphate (R06870, EC 3.1.3.75). Catalysed by phosphoethanolamine/phosphocholine phosphatase: PHOSPHO1.
Phosphatidylethanolamine => 1-Acyl-sn-glycero-3-phosphoethanolamine. Phosphatidylethanolamine + H2O <=> 1-Acyl-sn-glycero-3-phosphoethanolamine + Fatty acid (R02053, EC 3.1.1.4). Catalysed by secretory phospholipase A2: PLA2G3, PLA2G2E, PLA2G2A, PLA2G5, PLA2G2D, PLA2G2F, PLA2G2C, PLA2G12B, PLA2G1B, LOC106845081, LOC106847166; phospholipase B1, membrane-associated: PLB1; cytosolic phospholipase A2: PLA2G4F, PLA2G4D, PLA2G4E, PLA2G4B, PLA2G4A; calcium-independent phospholipase A2: PLA2G6; HRAS-like suppressor 3: 106827942, PLAAT2, PLAAT3.
1-Acyl-sn-glycero-3-phosphoethanolamine => sn-Glycero-3-phosphoethanolamine. 1-Acyl-sn-glycero-3-phosphoethanolamine + H2O <=> Fatty acid + sn-Glycero-3-phosphoethanolamine (R03416, EC 3.1.1.5). Catalysed by lysophospholipase I: LYPLA1, 123284088; phospholipase B1, membrane-associated: PLB1; lysophospholipid hydrolase: PNPLA7, PNPLA6.
sn-Glycero-3-phosphoethanolamine => Ethanolamine + sn-Glycerol 3-phosphate. sn-Glycero-3-phosphoethanolamine + H2O <=> Ethanolamine + sn-Glycerol 3-phosphate (R01470, EC 3.1.4.2). Catalysed by glycerophosphocholine phosphodiesterase GPCPD1: GPCPD1.
1-Acyl-sn-glycero-3-phosphoethanolamine => Phosphatidylethanolamine. Phosphatidylethanolamine + CoA <=> 1-Acyl-sn-glycero-3-phosphoethanolamine + Acyl-CoA (R04480, EC 2.3.1.23). Catalysed by lysophospholipid acyltransferase: LPCAT4; lysophospholipid acyltransferase 5: LPCAT3; lysophospholipid acyltransferase 1/2: MBOAT2, MBOAT1.
Phosphatidylethanolamine => 2-Acyl-sn-glycero-3-phosphoethanolamine. Phosphatidylethanolamine + H2O <=> 2-Acyl-sn-glycero-3-phosphoethanolamine + Fatty acid (R02054, EC 3.1.1.32). Catalysed by HRAS-like suppressor 3: 106827942, PLAAT2, PLAAT3.
2-Acyl-sn-glycero-3-phosphoethanolamine => sn-Glycero-3-phosphoethanolamine. 2-Acyl-sn-glycero-3-phosphoethanolamine + H2O <=> Fatty acid + sn-Glycero-3-phosphoethanolamine (R03417, EC 3.1.1.5). Catalysed by lysophospholipase II: LYPLA2; phospholipase B1, membrane-associated: PLB1; lysophospholipid hydrolase: PNPLA7, PNPLA6.
Phosphatidylethanolamine => Phosphatidylserine. Phosphatidylethanolamine + L-Serine <=> Phosphatidylserine + Ethanolamine (R07376, EC 2.7.8.29). Catalysed by phosphatidylserine synthase 2: PTDSS2 (106826306).
CDP-diacylglycerol => Phosphatidylglycerophosphate. CDP-diacylglycerol + sn-Glycerol 3-phosphate <=> CMP + Phosphatidylglycerophosphate (R01801, EC 2.7.8.5). Catalysed by CDP-diacylglycerol---glycerol-3-phosphate 3-phosphatidyltransferase: PGS1 (106845275).
CDP-diacylglycerol + Phosphatidylglycerol => Cardiolipin. Phosphatidylglycerol + CDP-diacylglycerol <=> Cardiolipin + CMP (R02030, EC 2.7.8.41). Catalysed by cardiolipin synthase (CMP-forming): CRLS1 (106823187).
Monolysocardiolipin => Cardiolipin. Acyl-CoA + Monolysocardiolipin <=> CoA + Cardiolipin (R09037, EC 2.3.1.-). Catalysed by monolysocardiolipin acyltransferase: TAFAZZIN (106826657); lysocardiolipin and lysophospholipid acyltransferase: LCLAT1.
CDP-diacylglycerol => 1-Phosphatidyl-D-myo-inositol. CDP-diacylglycerol + myo-Inositol <=> CMP + 1-Phosphatidyl-D-myo-inositol (R01802, EC 2.7.8.11). Catalysed by CDP-diacylglycerol--inositol 3-phosphatidyltransferase: CDIPT (106845616).
1-Acylglycerophosphoinositol => 1-Phosphatidyl-D-myo-inositol. Acyl-CoA + 1-Acylglycerophosphoinositol <=> CoA + 1-Phosphatidyl-D-myo-inositol (R09034, EC 2.3.1.-). Catalysed by lysocardiolipin and lysophospholipid acyltransferase: LCLAT1; lysophospholipid acyltransferase 7: MBOAT7 (106840873); lysophosphatidic acid acyltransferase / lysophosphatidylinositol acyltransferase: AGPAT3, AGPAT4.
1-Acyl-sn-glycero-3-phosphoserine => Phosphatidylserine. Acyl-CoA + 1-Acyl-sn-glycero-3-phosphoserine <=> CoA + Phosphatidylserine (R09035, EC 2.3.1.-). Catalysed by lysophospholipid acyltransferase: LPCAT4; lysophospholipid acyltransferase 5: LPCAT3; lysophospholipid acyltransferase 1/2: MBOAT2, MBOAT1.
1-Acyl-sn-glycero-3-phosphoglycerol => Phosphatidylglycerol. Acyl-CoA + 1-Acyl-sn-glycero-3-phosphoglycerol <=> CoA + Phosphatidylglycerol (R09036, EC 2.3.1.-). Catalysed by lysophosphatidylcholine acyltransferase / lyso-PAF acetyltransferase: LPCAT2, LPCAT1, 106846498; lysophospholipid acyltransferase: LPCAT4; lysocardiolipin and lysophospholipid acyltransferase: LCLAT1; lysophosphatidylglycerol acyltransferase 1: LPGAT1 (106827145).

[Compounds on the reference map, across all species]
Acyl-CoA; L-Serine; Acetaldehyde; sn-Glycerol 3-phosphate; Glycerone phosphate; Choline; Phosphatidylcholine; Ethanolamine; CDP-diacylglycerol; CDP-choline; Phosphatidylglycerol; Ethanolamine phosphate; Phosphatidylethanolamine; Phosphatidate; CDP-glycerol; CDP-ethanolamine; Choline phosphate; sn-Glycerol 1-phosphate; 1,2-Diacyl-sn-glycerol; sn-Glycero-3-phosphocholine; 1-Acyl-sn-glycerol 3-phosphate; 1-Phosphatidyl-D-myo-inositol; N-Methylethanolamine phosphate; sn-Glycero-3-phosphoethanolamine; Phosphatidyl-N-methylethanolamine; Acetylcholine; Phosphatidylserine; Acylglycerone phosphate; 1-Acylglycerophosphoinositol; L-Serine-phosphoethanolamine; Phosphatidylglycerophosphate; 2-Acyl-sn-glycerol 3-phosphate; 1-Acyl-sn-glycero-3-phosphocholine; 2-Acyl-sn-glycero-3-phosphocholine; Phosphatidyl-N-dimethylethanolamine; 1-Acyl-sn-glycero-3-phosphoethanolamine; 3-(O-Geranylgeranyl)-sn-glycerol 1-phosphate; 2,3-Bis-(O-geranylgeranyl)-sn-glycerol 1-phosphate; 2-Acyl-sn-glycero-3-phosphoethanolamine; 2-Acyl-sn-glycero-3-phosphoserine; Aminoacyl-phosphatidylglycerol; Cardiolipin; Triethanolamine; Diethanolamine; Phosphodimethylethanolamine; CDP-2,3-bis-(O-geranylgeranyl)-sn-glycerol; 1-Acyl-sn-glycero-3-phosphoserine; 1-Acyl-sn-glycero-3-phosphoglycerol; Monolysocardiolipin; Diacylglycerylhomoserine; Diacylglyceryl-N,N,N-trimethylhomoserine; 2,3-Bis-(O-geranylgeranyl)-sn-glycero-1-phospho-L-serine; 2,3-Bis-(O-phytanyl)-sn-glycerol 1-phosphate; Heptaprenylglyceryl phosphate; Heptaprenylglycerol; Diacetylheptaprenylglycerol

[Modules complete in this genome]
Phosphatidylcholine (PC) biosynthesis, choline => PC (M00090)
Phosphatidylcholine (PC) biosynthesis, PE => PC (M00091)
Phosphatidylethanolamine (PE) biosynthesis, ethanolamine => PE (M00092)

[Related pathways]
Glycolysis / Gluconeogenesis; Glycine, serine and threonine metabolism; Glycerolipid metabolism; Inositol phosphate metabolism; Glycosylphosphatidylinositol (GPI)-anchor biosynthesis; Ether lipid metabolism; Pyruvate metabolism
